Thiamine diphosphate biosynthesis in Bombilactobacillus bombi

Class: Cofactor biosynthesis. Proteins placed by automatic annotation (unreviewed entries).

Sub-pathway: 4-methyl-5-(2-phosphoethyl)-thiazole from 5-(2-hydroxyethyl)-4-methylthiazole
Step 1 of 1: hydroxyethylthiazole kinase (EC 2.7.1.50). Genes: thiM (DS831_02430, A0A3R6WBP1)
  5-(2-hydroxyethyl)-4-methylthiazole + ATP = 4-methyl-5-(2-phosphooxyethyl)-thiazole + ADP + H(+) [RHEA:24212]

Sub-pathway: thiamine phosphate from 4-amino-2-methyl-5-diphosphomethylpyrimidine and 4-methyl-5-(2-phosphoethyl)-thiazole
Step 1 of 1: thiamine phosphate synthase (EC 2.5.1.3). Genes: thiE (DS831_02440, A0A3R6ZZI3)
  2-[(2R,5Z)-2-carboxy-4-methylthiazol-5(2H)-ylidene]ethyl phosphate + 4-amino-2-methyl-5-(diphosphooxymethyl)pyrimidine + 2 H(+) = thiamine phosphate + CO2 + diphosphate [RHEA:47844]
  2-(2-carboxy-4-methylthiazol-5-yl)ethyl phosphate + 4-amino-2-methyl-5-(diphosphooxymethyl)pyrimidine + 2 H(+) = thiamine phosphate + CO2 + diphosphate [RHEA:47848]
  4-methyl-5-(2-phosphooxyethyl)-thiazole + 4-amino-2-methyl-5-(diphosphooxymethyl)pyrimidine + H(+) = thiamine phosphate + diphosphate [RHEA:22328]

Not placed at a step:
Member: tRNA uracil 4-sulfurtransferase (EC 2.8.1.4). Genes: thiI (DS831_07455, A0A417ZFF4)
  [ThiI sulfur-carrier protein]-S-sulfanyl-L-cysteine + a uridine in tRNA + 2 reduced [2Fe-2S]-[ferredoxin] + ATP + H(+) = [ThiI sulfur-carrier protein]-L-cysteine + a 4-thiouridine in tRNA + 2 oxidized [2Fe-2S]-[ferredoxin] + AMP + diphosphate [RHEA:24176]
  [ThiS sulfur-carrier protein]-C-terminal Gly-Gly-AMP + S-sulfanyl-L-cysteinyl-[cysteine desulfurase] + AH2 = [ThiS sulfur-carrier protein]-C-terminal-Gly-aminoethanethioate + L-cysteinyl-[cysteine desulfurase] + A + AMP + 2 H(+) [RHEA:43340]
